Siroheme biosynthesis in Tistrella mobilis KA081020-065

Class: Porphyrin-containing compound metabolism. Proteins placed by automatic annotation (unreviewed entries).

Sub-pathway: sirohydrochlorin from precorrin-2
Step 1 of 1: precorrin-2 dehydrogenase (EC 1.3.1.76). Genes: cysG (TMO_2335, I3TN35)
  precorrin-2 + NAD(+) = sirohydrochlorin + NADH + 2 H(+) [RHEA:15613]

Not placed at a step:
Other members. Genes: cysG (TMO_2152, I3TMK2), cobA (TMO_2768, I3TPB8)
